A KEGG organism pathway
Organism: Methylorubrum thiocyanatum JCM 10893
Derived from the reference map by orthology, which does not show that the pathway is active here.
Only part of this genome's gene assignments is listed here.

Reactions
* Pyruvate => (S)-2-Acetolactate. (S)-2-Acetolactate + CO2 <=> 2 Pyruvate (R00226, EC 2.2.1.6). Catalysed by acetolactate synthase I/III small subunit: ilvN (JCM10893A_40930).
* Poly-beta-hydroxybutyrate <=> (R)-3-((R)-3-Hydroxybutanoyloxy)butanoate. Poly-beta-hydroxybutyrate + H2O <=> Poly[(R)-3-hydroxybutanoate]x + (R)-3-((R)-3-Hydroxybutanoyloxy)butanoate (R05118, EC 3.1.1.75). Catalysed by poly(3-hydroxybutyrate) depolymerase: phaZ_1 (JCM10893A_01120).

Name of this pathway: Butanoate metabolism - Methylorubrum thiocyanatum JCM 10893
KEGG pathway mthc00650
Class: Metabolism > Carbohydrate metabolism
